Vesicle trafficking > post-Golgi trafficking > vesicle tethering > TRAPP-II complex-specific components > component TRS120/VAN4
Aquilegia oxysepala, MapMan bin assignment (PLAZA 5.0)

Identifier: 22.3.4.6.1
Parent bin: Vesicle trafficking > post-Golgi trafficking > vesicle tethering > TRAPP-II complex-specific components

Genes assigned to this bin (1):
- Aqoxy7G03529
